Folate Metabolism in Criblamydia sequanensis CRIB 18
Subsystem of EMBL GEMs Criblamydia sequanensis CRIB 18, a genome-scale metabolic model of Criblamydia sequanensis CRIB 18. It holds 8 reactions and 6 genes.
The model file names no subsystems; reactions are grouped by the subsystem or pathway that their identifiers have in BiGG, VMH, KEGG or MetaCyc, so a group may be only a fragment of its pathway.

reaction | equation | compartment | EC | gene rule | PMID
Glycolaldehyde dehydrogenase | Glycolaldehyde + H2O + NAD+ -> Glycolate + 2 H+ + NADH | cytosol | 1.2.1.21 | - | -
2-amino-4-hydroxy-6-hydroxymethyldihydropteridine diphosphokinase | ATP + 2 Amino 4 hydroxy 6 hydroxymethyl 7 8 dihydropteridine -> AMP + H+ + 2 Amino 4 hydroxy 6 hydroxymethyl 7 8 dihydropteridine diphosphate | cytosol | - | WP_041016511.1 | -
Dihydropteroate synthase | 4-Aminobenzoate + 2 Amino 4 hydroxy 6 hydroxymethyl 7 8 dihydropteridine diphosphate -> Dihydropteroate + Diphosphate | cytosol | 2.5.1.15 | WP_041017555.1 | -
Methylenetetrahydrofolate dehydrogenase (NADP) | 5,10-Methylenetetrahydrofolate + NADP+ <-> 5,10-Methenyltetrahydrofolate + NADPH | cytosol | 1.5.1.5 | WP_041018541.1 | -
Methenyltetrahydrofolate cyclohydrolase | H2O + 5,10-Methenyltetrahydrofolate <-> 10-Formyltetrahydrofolate + H+ | cytosol | 3.5.4.9 | WP_041018541.1 | -
Formyltetrahydrofolate deformylase | 10-Formyltetrahydrofolate + H2O -> Formate + H+ + 5,6,7,8-Tetrahydrofolate | cytosol | 3.5.1.10 | WP_041018208.1 | -
Tetrahydrofolate aminomethyltransferase | H2O + 5,10-Methenyltetrahydrofolate -> 5-Formyltetrahydrofolate + H+ | cytosol | 2.1.2.10 | WP_041016982.1 | -
5 formethyltetrahydrofolate cyclo ligase | 5-Formyltetrahydrofolate + ATP -> ADP + 5,10-Methenyltetrahydrofolate + Phosphate | cytosol | 6.3.3.2 | WP_053331918.1 | -